Lipid IV(A) biosynthesis in Capnocytophaga canis

Class: Glycolipid biosynthesis. Proteins placed by automatic annotation (unreviewed entries).

Sub-pathway: lipid IV(A) from (3R)-3-hydroxytetradecanoyl-[acyl-carrier-protein] and UDP-N-acetyl-alpha-D-glucosamine
Step 2 of 6: UDP-3-O-acyl-N-acetylglucosamine deacetylase (EC 3.5.1.108); 3-hydroxyacyl-[acyl-carrier-protein] dehydratase (EC 4.2.1.59). Genes: fabZ (CCAND38_80043, A0A0B7I176)
  a UDP-3-O-[(3R)-3-hydroxyacyl]-N-acetyl-alpha-D-glucosamine + H2O = a UDP-3-O-[(3R)-3-hydroxyacyl]-alpha-D-glucosamine + acetate [RHEA:67816]
  a (3R)-hydroxyacyl-[ACP] = a (2E)-enoyl-[ACP] + H2O [RHEA:13097]
Step 6 of 6: tetraacyldisaccharide 4'-kinase (EC 2.7.1.130). Genes: lpxK (CCAND38_120008, A0A0B7I4T3)
  a lipid A disaccharide + ATP = a lipid IVA + ADP + H(+) [RHEA:67840]
